Organism: Avicennia marina
Source: MapMan bin assignment (PLAZA 5.0)

Genes assigned to this bin (2):
- MSTRG.21075
- MSTRG.15603

MapMan bin: Protein modification > phosphorylation > CMGC protein kinase superfamily > protein kinase (SRPK)
Identifier: 18.4.3.5
Parent bin: Protein modification > phosphorylation > CMGC protein kinase superfamily
